Urate degradation in Venturia nashicola

Class: Purine metabolism. Proteins placed by automatic annotation (unreviewed entries).

Sub-pathway: (S)-allantoin from urate
Step 1 of 3: factor independent urate hydroxylase (EC 1.7.3.3). Genes: E6O75_ATG04535 (A0A4Z1PNN5)
  urate + O2 + H2O = 5-hydroxyisourate + H2O2 [RHEA:21368]
